EMBL GEMs Oceanobacter kriegii DSM 6294: Cofactor and Prosthetic Group Biosynthesis
Organism: Oceanobacter kriegii DSM 6294
132 reactions and 127 genes.
The model file names no subsystems; reactions are grouped by the subsystem or pathway that their identifiers have in BiGG, VMH, KEGG or MetaCyc, so a group may be only a fragment of its pathway.

- 4-amino-4-deoxychorismate → 4-Aminobenzoate + H+ + Pyruvate in the cytosol. 4-aminobenzoate synthase (EC 4.1.3.38), encoded by WP_051218888.1 or WP_084644873.1.
- 4-Aminobenzoate + 6-hydroxymethyl-dihydropterin pyrophosphate → Dihydropteroate + Diphosphate in the cytosol. Dihydropteroate synthase (EC 2.5.1.15), encoded by WP_051219538.1.
- ATP + Dihydropteroate + L-Glutamate → ADP + 7,8-Dihydrofolate + H+ + Phosphate in the cytosol. Dihydrofolate synthase (EC 6.3.2.17), encoded by WP_084644847.1.
- 7,8-Dihydrofolate + H+ + Nicotinamide adenine dinucleotide phosphate - reduced ⇌ Nicotinamide adenine dinucleotide phosphate + 5,6,7,8-Tetrahydrofolate in the cytosol. Dihydrofolate reductase (EC 1.5.1.3), encoded by WP_028292025.1 or WP_028293056.1.
- Glyceraldehyde 3-phosphate + H+ + Pyruvate → CO2 + 1-deoxy-D-xylulose 5-phosphate in the cytosol. 1-deoxy-D-xylulose 5-phosphate synthase (EC 2.2.1.7), encoded by WP_028293677.1.
- 1-deoxy-D-xylulose 5-phosphate + H+ + Nicotinamide adenine dinucleotide phosphate - reduced → 2-C-methyl-D-erythritol 4-phosphate + Nicotinamide adenine dinucleotide phosphate in the cytosol. 1-deoxy-D-xylulose reductoisomerase (EC 1.1.1.267), encoded by WP_036536738.1.
- 2-C-methyl-D-erythritol 4-phosphate + CTP + H+ → 4-(cytidine 5'-diphospho)-2-C-methyl-D-erythritol + Diphosphate in the cytosol. 2-C-methyl-D-erythritol 4-phosphate cytidylyltransferase (EC 2.7.7.60), encoded by WP_028293736.1.
- 4-(cytidine 5'-diphospho)-2-C-methyl-D-erythritol + ATP → 2-phospho-4-(cytidine 5'-diphospho)-2-C-methyl-D-erythritol + ADP + H+ in the cytosol. 4-(cytidine 5'-diphospho)-2-C-methyl-D-erythritol kinase (EC 2.7.1.148), encoded by WP_036537250.1.
- 2-phospho-4-(cytidine 5'-diphospho)-2-C-methyl-D-erythritol → 2-C-methyl-D-erythritol 2,4-cyclodiphosphate + CMP in the cytosol. 2-C-methyl-D-erythritol 2,4-cyclodiphosphate synthase (EC 4.6.1.12), encoded by WP_028293735.1.
- 2-C-methyl-D-erythritol 2,4-cyclodiphosphate + Nicotinamide adenine dinucleotide - reduced → 1-hydroxy-2-methyl-2-(E)-butenyl 4-diphosphate + H2O + Nicotinamide adenine dinucleotide in the cytosol. 2C-methyl-D-erythritol 2,4 cyclodiphosphate dehydratase, encoded by WP_028292445.1.
- H+ + 1-hydroxy-2-methyl-2-(E)-butenyl 4-diphosphate + Nicotinamide adenine dinucleotide - reduced → Dimethylallyl diphosphate + H2O + Nicotinamide adenine dinucleotide in the cytosol. 1-hydroxy-2-methyl-2-(E)-butenyl 4-diphosphate reductase (dmpp) (EC 1.17.1.2), encoded by WP_028292714.1.
- Dimethylallyl diphosphate + Isopentenyl diphosphate → Geranyl diphosphate + Diphosphate in the cytosol. Dimethylallyltranstransferase (EC 2.5.1.1), encoded by WP_028293678.1.
- Geranyl diphosphate + Isopentenyl diphosphate → Farnesyl diphosphate + Diphosphate in the cytosol. Geranyltranstransferase (EC 2.5.1.10), encoded by WP_028293678.1.
- Farnesyl diphosphate + H2O + Protoheme → Heme O + Diphosphate in the cytosol. Heme O synthase (EC 2.5.1.-), encoded by WP_051219194.1.
- Farnesyl diphosphate + 5 Isopentenyl diphosphate → All-trans-Octaprenyl diphosphate + 5 Diphosphate in the cytosol. Octaprenyl pyrophosphate synthase (EC 2.5.1.90), encoded by WP_028293404.1.
- 1,4-Dihydroxy-2-naphthoate + All-trans-Octaprenyl diphosphate → 2-Demethylmenaquinone 8 + CO2 + H+ + Diphosphate in the cytosol. 1,4-dihydroxy-2-naphthoate octaprenyltransferase, encoded by WP_036536046.1.
- 2-Demethylmenaquinone 8 + S-Adenosyl-L-methionine → S-Adenosyl-L-homocysteine + H+ + Menaquinone 8 in the cytosol. S-adenosylmethione:2-demethylmenaquinone methyltransferase, encoded by WP_028292250.1 or WP_028292436.1 or WP_028293010.1.
- 1,4-Dihydroxy-2-naphthoate + H+ + All-trans-Octaprenyl diphosphate → 2-Demethylmenaquinol 8 + CO2 + Diphosphate in the cytosol. 1,4-dihydroxy-2-naphthoate octaprenyltransferase (EC 2.5.1.74), encoded by WP_036536046.1.
- 2-Demethylmenaquinol 8 + S-Adenosyl-L-methionine → S-Adenosyl-L-homocysteine + H+ + Menaquinol 8 in the cytosol. S-adenosylmethione:2-demthylmenaquinole methyltransferase (menaquinone 8) (EC 2.1.1.163), encoded by WP_028292250.1.
- 4-Hydroxybenzoate + All-trans-Octaprenyl diphosphate → 3-Octaprenyl-4-hydroxybenzoate + Diphosphate in the cytosol. Hydroxybenzoate octaprenyltransferase (EC 2.5.1.39), encoded by WP_028292286.1.
- 3-Octaprenyl-4-hydroxybenzoate + H+ → 2-Octaprenylphenol + CO2 in the cytosol. Octaprenyl-hydroxybenzoate decarboxylase (EC 4.1.1.98), encoded by WP_028292061.1.
- 2-Octaprenylphenol + 0.5 O2 → 2-Octaprenyl-6-hydroxyphenol in the cytosol. 2-Octaprenylphenol hydroxylase, encoded by WP_084644805.1.
- Farnesyl diphosphate + 8 Isopentenyl diphosphate → 8 Diphosphate + Undecaprenyl diphosphate in the cytosol. Undecaprenyl diphosphate synthase (EC 2.5.1, 2.5.1.31, 2.5.1.), encoded by WP_028294408.1.
- H+ + 1-hydroxy-2-methyl-2-(E)-butenyl 4-diphosphate + Nicotinamide adenine dinucleotide - reduced → H2O + Isopentenyl diphosphate + Nicotinamide adenine dinucleotide in the cytosol. 1-hydroxy-2-methyl-2-(E)-butenyl 4-diphosphate reductase (ipdp) (EC 1.17.1.2), encoded by WP_028292714.1 or WP_028293414.1.
- 1-deoxy-D-xylulose 5-phosphate + Nicotinamide adenine dinucleotide + O-Phospho-4-hydroxy-L-threonine → CO2 + H+ + 2 H2O + Nicotinamide adenine dinucleotide - reduced + Pyridoxine 5'-phosphate + Phosphate in the cytosol. Pyridoxine 5'-phosphate synthase, encoded by WP_028294767.1 and WP_028294989.1.
- O2 + Pyridoxine 5'-phosphate → Hydrogen peroxide + Pyridoxal 5'-phosphate in the cytosol. Pyridoxine 5'-phosphate oxidase (EC 1.4.3.5), encoded by WP_028292931.1.
- D-Alanine + Pyridoxal 5'-phosphate → Pyridoxamine 5'-phosphate + Pyruvate in the cytosol. D-alanine transaminase, encoded by WP_028292383.1 or WP_028293309.1.
- H2O + Pyridoxamine 5'-phosphate → Phosphate + Pyridoxamine in the cytosol. Hypothetical enyme (EC 3.1.3.74), no gene assigned.
- H2O + O2 + Pyridoxamine 5'-phosphate → Hydrogen peroxide + Ammonium + Pyridoxal 5'-phosphate in the cytosol. Pyridoxamine 5'-phosphate oxidase (EC 1.4.3.5), encoded by WP_028292931.1.
- L-Alanine + Pyridoxal 5'-phosphate → Pyridoxamine 5'-phosphate + Pyruvate in the cytosol. Alanine transaminase, encoded by WP_028292383.1 or WP_028293309.1.
- ATP + L-Cysteine + 1-deoxy-D-xylulose 5-phosphate + L-Tyrosine → 4-Methyl-5-(2-phosphoethyl)-thiazole + L-Alanine + AMP + CO2 + H+ + H2O + Diphosphate + 4-Hydroxy-benzyl alcohol in the cytosol. Thiazole phosphate synthesis, encoded by WP_028293302.1 or WP_084644908.1.
- 2-Methyl-4-amino-5-hydroxymethylpyrimidine diphosphate + 4-Methyl-5-(2-phosphoethyl)-thiazole + H+ → Diphosphate + Thiamin monophosphate in the cytosol. Thiamine-phosphate diphosphorylase (EC 2.5.1.3), encoded by WP_084644900.1.
- ATP + Thiamin monophosphate → ADP + Thiamine diphosphate in the cytosol. Thiamine-phosphate kinase (EC 2.7.4.16), encoded by WP_028293302.1 or WP_028293520.1.
- H2O + Thiamine diphosphate → H+ + Phosphate + Thiamin monophosphate in the cytosol. Thiamin pyrophosphatase (EC 3.6.1.15), encoded by WP_028292804.1.
- 5-amino-1-(5-phospho-D-ribosyl)imidazole + H2O → 4-Amino-2-methyl-5-phosphomethylpyrimidine + 2 Formate + 4 H+ in the cytosol. 4-amino-2-methyl-5-phosphomethylpyrimidine synthetase, encoded by WP_084644901.1.
- 4-Amino-2-methyl-5-phosphomethylpyrimidine + ATP → 2-Methyl-4-amino-5-hydroxymethylpyrimidine diphosphate + ADP in the cytosol. Phosphomethylpyrimidine kinase (EC 2.7.4.7), no gene assigned.
- 2-Methyl-4-amino-5-hydroxymethylpyrimidine diphosphate + H2O → 4-Amino-2-methyl-5-phosphomethylpyrimidine + H+ + Phosphate in the cytosol. 2-Methyl-4-amino-5-hydroxymethylpyrimidine diphosphatase, encoded by WP_028292804.1.
- 5-amino-1-(5-phospho-D-ribosyl)imidazole + H2O + Nicotinamide adenine dinucleotide → 4-Amino-2-methyl-5-phosphomethylpyrimidine + 2 Formate + 3 H+ + Nicotinamide adenine dinucleotide - reduced in the cytosol. 4-amino-2-methyl-5-phosphomethylpyrimidine synthetase, encoded by WP_084644901.1.
- L-Aspartate + H+ → Beta-Alanine + CO2 in the cytosol. Aspartate 1-decarboxylase (EC 4.1.1.15), encoded by WP_028295072.1.
- Beta-Alanine + ATP + (R)-Pantoate → AMP + H+ + (R)-Pantothenate + Diphosphate in the cytosol. Pantothenate synthase (EC 6.3.2.1), encoded by WP_028295073.1.
- ATP + (R)-Pantothenate → D-4'-Phosphopantothenate + ADP + H+ in the cytosol. Pantothenate kinase (EC 2.7.1.33), encoded by WP_051219665.1.
- L-Aspartate + O2 → H+ + Hydrogen peroxide + Iminoaspartate in the cytosol. L-aspartate oxidase (EC 1.4.3.16), encoded by WP_028294758.1.
- Dihydroxyacetone phosphate + Iminoaspartate → 2 H2O + Phosphate + Quinolinate in the cytosol. Quinolinate synthase (EC 2.5.1.72), encoded by WP_028294189.1.
- 2 H+ + 5-Phospho-alpha-D-ribose 1-diphosphate + Quinolinate → CO2 + Nicotinate D-ribonucleotide + Diphosphate in the cytosol. Nicotinate-nucleotide diphosphorylase (carboxylating) (EC 2.4.2.19), encoded by WP_028294617.1 or WP_036534348.1.
- L-Cysteine + Dethiobiotin → L-Alanine + Biotin + 2 H+ in the cytosol. Biotin synthase (ala-L producing), encoded by WP_036537454.1.
- Dethiobiotin + 2 Sulfur ⇌ Biotin + Hydrogen sulfide in the cytosol. Biotin synthase (EC 2.8.1.6), no gene assigned.
- S-Adenosyl-L-methionine + Dethiobiotin + Sulfur → Biotin + 5'-Deoxyadenosine + H+ + L-Methionine in the cytosol. Biotin synthase (EC 2.8.1.6), encoded by WP_036537454.1.
- 5'-Deoxyadenosine + H2O → 5'-deoxyribose + Adenine in the cytosol. 5'-deoxyadenosine nuclosidase, no gene assigned.
- ATP + Cobinamide + H+ ⇌ Adenosyl cobinamide + Inorganic triphosphate in the cytosol. Cobinamide adenyltransferase (EC 2.5.1.17), encoded by WP_028292471.1.
- ATP + Cob(I)alamin + H+ ⇌ Adenosylcobalamin + Inorganic triphosphate in the cytosol. Cob(I)alamin adenosyltransferase (EC 2.5.1.17), encoded by WP_028292471.1.
- ATP + Cobinamide + H2O → Adenosyl cobinamide + Phosphate + Diphosphate in the cytosol. Cobinamide adenyltransferase, encoded by WP_028292471.1.
- ATP + Cob(I)alamin + H2O → Adenosylcobalamin + Phosphate + Diphosphate in the cytosol. Cob(I)alamin adenosyltransferase (EC 2.5.1.17), encoded by WP_028292471.1.
- Chorismate → 4-Hydroxybenzoate + Pyruvate in the cytosol. Chorismate pyruvate lyase (EC 4.1.3.40), encoded by WP_084644808.1.
- GTP + H2O → Cyclic pyranopterin monophosphate + Diphosphate in the cytosol. Cyclic pyranopterin monophosphate synthase (EC 4.1.99.18), encoded by WP_028292260.1 and WP_028292263.1.
- Cyclic pyranopterin monophosphate + Cu2+ + 2 MoaD Protein with thiocarboxylate → 5 H+ + 2 MoaD Protein with carboxylate + Molybdopterin in the cytosol. Molybdopterin synthase, encoded by WP_028292258.1 and WP_028292259.1.
- ATP + H+ + MoaD Protein with carboxylate → MoaD Protein with bound AMP + Diphosphate in the cytosol. Molybdopterin synthase sulfurylase, encoded by WP_028294729.1.
- IscS with bound sulfur + MoaD Protein with bound AMP + Nicotinamide adenine dinucleotide - reduced → AMP + IscS sulfur acceptor protein + MoaD Protein with thiocarboxylate + Nicotinamide adenine dinucleotide in the cytosol. MoaD sulfuration (nadh, assumed), encoded by WP_028292259.1 and WP_028294491.1.
- L-Cysteine + IscS sulfur acceptor protein → L-Alanine + IscS with bound sulfur in the cytosol. ISC Cysteine desulfuration, encoded by WP_028294491.1.
- ATP + H+ + Molybdopterin → Adenylated molybdopterin + Diphosphate in the cytosol. Molybdopterin adenylyltransferase (EC 2.7.7.75), encoded by WP_028292261.1.
- Molybdenum cofactor + Adenylated molybdopterin → AMP + Bis-molybdenum cofactor + Cu2+ in the cytosol. Bis-molybdenum cofactor synthase, encoded by WP_028294953.1.
- Bis-molybdenum cofactor + GTP + H+ → Bis-molybdopterin mono-guanine dinucleotide + Diphosphate in the cytosol. Bis-molybdopterin guanine dinucleotide synthase (single GDP), no gene assigned.
- Bis-molybdopterin mono-guanine dinucleotide + GTP + H+ → Bis-molybdopterin guanine dinucleotide + Diphosphate in the cytosol. Bis-molybdopterin guanine dinucleotide synthase, no gene assigned.
- 2 H+ + Molybdate + Adenylated molybdopterin → AMP + Cu2+ + H2O + Molybdenum cofactor in the cytosol. Molybdenum cofactor synthase, encoded by WP_028294953.1.
- D-Ribulose 5-phosphate → 3,4-dihydroxy-2-butanone 4-phosphate + Formate + H+ in the cytosol. 3,4-Dihydroxy-2-butanone-4-phosphate synthase (EC 4.1.99.12), encoded by WP_028293304.1 or WP_036537674.1 or WP_084645119.1.
- 4-(1-D-Ribitylamino)-5-aminouracil + 3,4-dihydroxy-2-butanone 4-phosphate → 6,7-Dimethyl-8-(1-D-ribityl)lumazine + 2 H2O + Phosphate in the cytosol. Riboflavin synthase (EC 2.5.1.78), encoded by WP_028293303.1 or WP_028294320.1.
- 2 6,7-Dimethyl-8-(1-D-ribityl)lumazine → 4-(1-D-Ribitylamino)-5-aminouracil + Riboflavin in the cytosol. Riboflavin synthase (EC 2.5.1.9), encoded by WP_028293305.1.
- ATP + Riboflavin → ADP + FMN + H+ in the cytosol. Riboflavin kinase (EC 2.7.1.26), encoded by WP_051219170.1.
- ATP + FMN + H+ → Flavin adenine dinucleotide oxidized + Diphosphate in the cytosol. FMN adenylyltransferase (EC 2.7.7.2), encoded by WP_051219170.1.
- FMN + H+ + Nicotinamide adenine dinucleotide phosphate - reduced → Reduced FMN + Nicotinamide adenine dinucleotide phosphate in the cytosol. FMN reductase (EC 1.5.1.39), encoded by WP_084644778.1.
- D-Erythrose 4-phosphate + H2O + Nicotinamide adenine dinucleotide ⇌ 4-Phospho-D-erythronate + 2 H+ + Nicotinamide adenine dinucleotide - reduced in the cytosol. Erythrose 4-phosphate dehydrogenase (EC 1.2.1.72), encoded by WP_028293147.1.
- 4-Phospho-D-erythronate + Nicotinamide adenine dinucleotide ⇌ H+ + Nicotinamide adenine dinucleotide - reduced + 2-Oxo-3-hydroxy-4-phosphobutanoate in the cytosol. Erythronate 4-phosphate (4per) dehydrogenase (EC 1.1.1.290), encoded by WP_028293897.1.
- L-Glutamate + 2-Oxo-3-hydroxy-4-phosphobutanoate ⇌ 2-Oxoglutarate + O-Phospho-4-hydroxy-L-threonine in the cytosol. O-Phospho-4-hydroxy-L-threonine:2-oxoglutarate aminotransferase (EC 2.6.1.52), encoded by WP_028292719.1.
- H2O + O-Phospho-4-hydroxy-L-threonine → 4-Hydroxy-L-threonine + Phosphate in the cytosol. 4-Hydroxy-L-threonine synthase (EC 4.2.3.1), encoded by WP_028293607.1.
- 4-Hydroxy-L-threonine + ATP → ADP + H+ + O-Phospho-4-hydroxy-L-threonine in the cytosol. 4-Hydroxy-L-threonine kinase (EC 2.7.1), no gene assigned.
- Flavin adenine dinucleotide oxidized + H+ + Nicotinamide adenine dinucleotide - reduced → Flavin adenine dinucleotide reduced + Nicotinamide adenine dinucleotide in the cytosol. FAD reductase (EC 1.5.1.45), encoded by WP_028295109.1 or WP_084644778.1.
- Flavin adenine dinucleotide reduced + 2 Fe3+ → Flavin adenine dinucleotide oxidized + 2 Fe2+ + 2 H+ in the cytosol. Fe(III) reduction, encoded by WP_084644778.1.
- Fe2+ + Protoporphyrin → 2 H+ + Protoheme in the cytosol. Ferrochelatase (EC 4.99.1.1), encoded by WP_028294733.1.
- ATP + Flavin adenine dinucleotide reduced + 2 Fe2+ + H2O + SufBCD with bound [2Fe-2S] cluster + 2 SufSE with bound sulfur → ADP + Flavin adenine dinucleotide oxidized + 7 H+ + Phosphate + SufBCD with two bound [2Fe-2S] clusters + 2 SufSE sulfur acceptor complex in the cytosol. SUF [2Fe-2S] Synthesis II, no gene assigned.
- Flavin adenine dinucleotide reduced + 2 H+ + SufBCD with two bound [2Fe-2S] clusters → Flavin adenine dinucleotide oxidized + SufBCD with bound [4Fe-4S] cluster in the cytosol. SUF [4Fe-4S] Reduction, encoded by WP_028294424.1 and WP_028294425.1 and WP_028294426.1.
- 4 H+ + SufBCD with bound [4Fe-4S] cluster → [4Fe-4S] iron-sulfur cluster + SufBCD scaffold complex in the cytosol. SUF [4Fe-4S] Transfer, encoded by WP_028294424.1 and WP_028294425.1 and WP_028294426.1 and WP_028294428.1.
- [4Fe-4S] iron-sulfur cluster + 2 S-Adenosyl-L-methionine + H+ + Nicotinamide adenine dinucleotide + Octanoate (protein bound) → [2Fe-2S] iron-sulfur cluster + 2 5'-Deoxyadenosine + 2 Fe2+ + Lipoate (protein bound) + 2 L-Methionine + Nicotinamide adenine dinucleotide - reduced in the cytosol. Lipoate synthase, encoded by WP_051219168.1.
- [2Fe-2S] iron-sulfur cluster + S-Adenosyl-L-methionine + Dethiobiotin → [2Fe-1S] desulfurated iron-sulfur cluster + Biotin + 5'-Deoxyadenosine + H+ + L-Methionine in the cytosol. Biotin synthase, encoded by WP_036537454.1.
- [2Fe-1S] desulfurated iron-sulfur cluster + ATP + H2O + SufBCD scaffold complex + SufSE with bound sulfur → ADP + 5 H+ + Phosphate + SufBCD with bound [2Fe-2S] cluster + SufSE sulfur acceptor complex in the cytosol. SUF [2Fe-2S] regeneration, encoded by WP_028293151.1 and WP_028294424.1 and WP_028294425.1 and WP_028294426.1 and WP_051219496.1.
- 4 H+ + SufBCD with bound [2Fe-2S] cluster → [2Fe-2S] iron-sulfur cluster + SufBCD scaffold complex in the cytosol. SUF [2Fe-2S] Transfer, encoded by WP_028294424.1 and WP_028294425.1 and WP_028294426.1 and WP_028294428.1.
- L-Cysteine + SufSE sulfur acceptor complex → L-Alanine + SufSE with bound sulfur in the cytosol. SUF Cysteine desulfuration, encoded by WP_028293151.1 and WP_051219496.1.
- Fe2+ + Sirohydrochlorin → 3 H+ + Siroheme in the cytosol. Sirohydrochlorin ferrochelatase (EC 4.99.1.4), encoded by WP_028292794.1 or WP_028294732.1.
- ATP + L-Cysteine + L-Glutamate → ADP + Gamma-L-Glutamyl-L-cysteine + H+ + Phosphate in the cytosol. Gamma-glutamylcysteine synthetase (EC 6.3.2.2), encoded by WP_028292180.1.
- ATP + Gamma-L-Glutamyl-L-cysteine + Glycine → ADP + Reduced glutathione + H+ + Phosphate in the cytosol. Glutathione synthetase (EC 6.3.2.3), encoded by WP_028292353.1.
- Formaldehyde + Reduced glutathione ⇌ Hydroxymethylglutathione in the cytosol. Formaldehyde glutathione ligase (spontaneous) (EC 4.4.1.22), spontaneous (no gene).
- Hydroxymethylglutathione + Nicotinamide adenine dinucleotide ⇌ S-Formylglutathione + H+ + Nicotinamide adenine dinucleotide - reduced in the cytosol. Formaldehyde dehydrogenase (EC 1.1.1, 1.1.1.284), encoded by WP_028295065.1.
- S-Formylglutathione + H2O → Formate + Reduced glutathione + H+ in the cytosol. S-Formylglutathione hydralase (EC 3.1.2.12), encoded by WP_028295066.1.
- Oxidized glutathione + H+ + Nicotinamide adenine dinucleotide phosphate - reduced ⇌ 2 Reduced glutathione + Nicotinamide adenine dinucleotide phosphate in the cytosol. Glutathione oxidoreductase (EC 1.8.1.7), encoded by WP_028293515.1.
- Reduced glutathione + H2O → Cys-Gly + L-Glutamate in the periplasm. Glutathione hydralase (periplasmic) (EC 3.4.19, 3.4.19.13), encoded by WP_084644815.1.
- GTP + H2O → 2-Amino-4-hydroxy-6-(erythro-1,2,3-trihydroxypropyl)dihydropteridine triphosphate + Formate + H+ in the cytosol. GTP cyclohydrolase I (EC 3.5.4.16), encoded by WP_028294164.1.
- 2-Amino-4-hydroxy-6-(erythro-1,2,3-trihydroxypropyl)dihydropteridine triphosphate + H2O → Dihydroneopterin monophosphate + H+ + Diphosphate in the cytosol. Dihydroneopterin triphosphate pyrophosphatase (EC 3.6.1.67), encoded by WP_028292031.1 or WP_028293984.1 or WP_028294143.1 or WP_036537243.1 or WP_036537555.1.
- Dihydroneopterin monophosphate + H2O → Dihydroneopterin + Phosphate in the cytosol. Dihydroneopterin monophosphate dephosphorylase (EC 3.6.1.-), encoded by WP_028292031.1 or WP_028294143.1 or WP_036537555.1.
- Dihydroneopterin ⇌ 6-hydroxymethyl dihydropterin + Glycolaldehyde in the cytosol. Dihydroneopterin aldolase reversible (EC 4.1.2.25), encoded by WP_028294976.1.
- 6-hydroxymethyl dihydropterin + ATP → 6-hydroxymethyl-dihydropterin pyrophosphate + AMP + H+ in the cytosol. 6-hydroxymethyl-dihydropterin pyrophosphokinase (EC 2.7.6.3), encoded by WP_028295075.1 or WP_051219624.1.
- GTP + 3 H2O → 2,5-Diamino-6-(ribosylamino)-4-(3H)-pyrimidinone 5'-phosphate + Formate + 2 H+ + Diphosphate in the cytosol. GTP cyclohydrolase II (25drapp) (EC 3.5.4.25), encoded by WP_028293674.1.
- 2,5-Diamino-6-(ribosylamino)-4-(3H)-pyrimidinone 5'-phosphate + H+ + H2O → 5-Amino-6-(5'-phosphoribosylamino)uracil + Ammonium in the cytosol. Diaminohydroxyphosphoribosylaminopryrimidine deaminase (25drapp) (EC 3.5.4.26), encoded by WP_051219111.1.
- 5-Amino-6-(5'-phosphoribosylamino)uracil + H+ + Nicotinamide adenine dinucleotide phosphate - reduced → 5-Amino-6-(5'-phosphoribitylamino)uracil + Nicotinamide adenine dinucleotide phosphate in the cytosol. 5-amino-6-(5-phosphoribosylamino)uracil reductase (EC 1.1.1.193), encoded by WP_051219111.1.
- 5-Amino-6-(5'-phosphoribitylamino)uracil + H2O → 4-(1-D-Ribitylamino)-5-aminouracil + Phosphate in the cytosol. Pyrimidine phosphatase (EC 3.1.3.-), no gene assigned.
- ATP + GTP → AMP + Guanosine 3'-diphosphate 5'-triphosphate + H+ in the cytosol. GTP diphosphokinase (EC 2.7.6.5), encoded by WP_028294772.1.
- Guanosine 3'-diphosphate 5'-triphosphate + H2O → H+ + Phosphate + Guanosine 3',5'-bis(diphosphate) in the cytosol. Guanosine-5'-triphosphate,3'-diphosphate diphosphatase (EC 3.6.1.40), encoded by WP_028291990.1.
- H2O + Guanosine 3',5'-bis(diphosphate) → GDP + Diphosphate in the cytosol. Guanosine-3',5'-bis(diphosphate) 3'-diphosphatase (EC 3.1.7.2), encoded by WP_028292292.1.
- 4-Amino-5-hydroxymethyl-2-methylpyrimidine + ATP → 4-Amino-2-methyl-5-phosphomethylpyrimidine + ADP + H+ in the cytosol. Hydroxymethylpyrimidine kinase (ATP) (EC 2.7.1.49), encoded by WP_084644807.1.
- H+ + Octanoyl-ACP (n-C8:0ACP) → Acyl carrier protein + Octanoate (protein bound) in the cytosol. Lipoyl(octanoyl) transferase, encoded by WP_028293401.1.
- 3-Methyl-2-oxobutanoate + H2O + 5,10-Methylenetetrahydrofolate → 2-Dehydropantoate + 5,6,7,8-Tetrahydrofolate in the cytosol. 3-methyl-2-oxobutanoate hydroxymethyltransferase (EC 2.1.2.11), encoded by WP_028295074.1.
- 2-Dehydropantoate + H+ + Nicotinamide adenine dinucleotide phosphate - reduced → Nicotinamide adenine dinucleotide phosphate + (R)-Pantoate in the cytosol. 2-dehydropantoate 2-reductase (EC 1.1.1.169), encoded by WP_028293447.1 or WP_028293988.1 or WP_028294107.1.
- H2O + Nicotinamide adenine dinucleotide → AMP + 2 H+ + NMN in the cytosol. NAD diphosphatase (EC 3.6.1.9), encoded by WP_028294359.1 or WP_084645116.1.
- ATP + H+ + NMN → Nicotinamide adenine dinucleotide + Diphosphate in the cytosol. Nicotinamide-nucleotide adenylyltransferase (EC 2.7.7.18), encoded by WP_028293390.1.
- ATP + Nicotinamide adenine dinucleotide → ADP + H+ + Nicotinamide adenine dinucleotide phosphate in the cytosol. NAD kinase (EC 2.7.1.23), encoded by WP_028294378.1.
- ATP + Deamino-NAD+ + Ammonium → AMP + H+ + Nicotinamide adenine dinucleotide + Diphosphate in the cytosol. NAD synthase (nh3) (EC 6.3.1.5), encoded by WP_028293423.1.
- O-Succinylbenzoyl-CoA → Coenzyme A + 1,4-Dihydroxy-2-naphthoate in the cytosol. Naphthoate synthase (EC 4.1.3.36), encoded by WP_028294315.1.
- N-((R)-4-Phosphopantothenoyl)-L-cysteine + H+ → CO2 + Pantetheine 4'-phosphate in the cytosol. Phosphopantothenoylcysteine decarboxylase (EC 4.1.1.36), encoded by WP_028292324.1.
- ATP + H+ + Pantetheine 4'-phosphate → Dephospho-CoA + Diphosphate in the cytosol. Pantetheine-phosphate adenylyltransferase (EC 2.7.7.3), encoded by WP_028292331.1.
- ATP + Dephospho-CoA → ADP + Coenzyme A + H+ in the cytosol. Dephospho-CoA kinase (EC 2.7.1.24), encoded by WP_036535550.1.
- ATP + Pyridoxal → ADP + H+ + Pyridoxal 5'-phosphate in the cytosol. Pyridoxal kinase (EC 2.7.1.35), no gene assigned.
- ATP + N Ribosylnicotinamide C11H15N2O5 → ADP + H+ + NMN in the cytosol. Ribosylnicotinamide kinase (EC 2.7.1.22), no gene assigned.
- Coproporphyrinogen III + 2 H+ + O2 → 2 CO2 + 2 H2O + Protoporphyrinogen IX in the cytosol. Coproporphyrinogen oxidase (O2 required) (EC 1.3.3.3), encoded by WP_028292129.1.
- 1.5 O2 + Protoporphyrinogen IX → 3 H2O + Protoporphyrin in the cytosol. Protoporphyrinogen oxidase (aerobic) (EC 1.3.3.4), encoded by WP_028291911.1 or WP_028294728.1 or WP_028295159.1.
- 2 S-Adenosyl-L-methionine + Coproporphyrinogen III → 2 CO2 + 2 5'-Deoxyadenosine + 2 L-Methionine + Protoporphyrinogen IX in the cytosol. Oxygen Independent coproporphyrinogen-III oxidase (EC 1.3.99.22), encoded by WP_028293086.1 or WP_084644804.1.
- L-Glutamate 1-semialdehyde ⇌ 5-Amino-4-oxopentanoate in the cytosol. Glutamate-1-semialdehyde aminotransferase (EC 5.4.3.8), encoded by WP_028291912.1.
- 2 5-Amino-4-oxopentanoate → H+ + 2 H2O + Porphobilinogen in the cytosol. Porphobilinogen synthase (EC 4.2.1.24), encoded by WP_028291988.1.
- H2O + 4 Porphobilinogen → Hydroxymethylbilane + 4 Ammonium in the cytosol. Hydroxymethylbilane synthase (EC 4.3.1.8), encoded by WP_028292067.1.
- Hydroxymethylbilane → H2O + Uroporphyrinogen III in the cytosol. Uroporphyrinogen-III synthase (EC 4.2.1.75), encoded by WP_051218805.1.
- 2 S-Adenosyl-L-methionine + Uroporphyrinogen III → 2 S-Adenosyl-L-homocysteine + Dihydrosirohydrochlorin + H+ in the cytosol. Uroporphyrinogen methyltransferase (EC 2.1.1.107), encoded by WP_028292794.1 or WP_028294732.1 or WP_084644780.1.
- Dihydrosirohydrochlorin + Nicotinamide adenine dinucleotide → H+ + Nicotinamide adenine dinucleotide - reduced + Sirohydrochlorin in the cytosol. Sirohydrochlorin dehydrogenase (NAD) (EC 1.3.1.76), encoded by WP_028292794.1 or WP_028294732.1.
- Dihydrosirohydrochlorin + Nicotinamide adenine dinucleotide → H+ + Nicotinamide adenine dinucleotide - reduced + Sirohydrochlorin 2 in the cytosol. SHCHD3, encoded by WP_028294732.1.
- 4 H+ + Uroporphyrinogen III → 4 CO2 + Coproporphyrinogen III in the cytosol. Uroporphyrinogen decarboxylase (uroporphyrinogen III) (EC 4.1.1.37), encoded by WP_028293693.1.
- L-Glutamyl-tRNA(Glu) + H+ + Nicotinamide adenine dinucleotide phosphate - reduced → L-Glutamate 1-semialdehyde + Nicotinamide adenine dinucleotide phosphate + TRNA (Glu) in the cytosol. Glutamyl-tRNA reductase (EC 1.2.1.70), encoded by WP_028294726.1.
- ATP + L-Glutamate + TRNA (Glu) → AMP + L-Glutamyl-tRNA(Glu) + Diphosphate in the cytosol. Glutamyl-tRNA synthetase (EC 6.1.1.24), encoded by WP_028293885.1 or WP_051219639.1.

Genes: WP_028292804.1, WP_028293607.1, WP_051218888.1, WP_084644873.1, WP_028292383.1, WP_028293309.1, WP_028292250.1, WP_028292436.1, WP_028293010.1, WP_084644901.1, WP_051219111.1, WP_028295072.1, WP_028294758.1, WP_028294953.1, WP_036537454.1, WP_028292471.1, WP_036537250.1, WP_084644808.1, WP_028292260.1, WP_028292263.1, WP_028292129.1, WP_028293086.1, WP_084644804.1, WP_028293304.1, WP_036537674.1, WP_084645119.1, WP_028292025.1, WP_028293056.1, WP_084644847.1, WP_036536046.1, WP_028294976.1, WP_051219538.1, WP_028293678.1, WP_028292714.1, WP_028292031.1, WP_028294143.1, WP_036537555.1, WP_028293984.1, WP_036537243.1, WP_036535550.1, WP_028293447.1, WP_028293988.1, WP_028294107.1, WP_036536738.1, WP_028293677.1, WP_028293147.1, WP_028295109.1, WP_084644778.1, WP_028295065.1, WP_028294733.1, WP_051219170.1, WP_028291912.1, WP_028292180.1, WP_028294726.1, WP_028293885.1, WP_051219639.1, WP_028293515.1, WP_084644815.1, WP_028292353.1, WP_028294164.1, WP_028293674.1, WP_028291990.1, WP_028294772.1, WP_028292286.1, WP_051219194.1, WP_028292067.1, WP_084644807.1, WP_028295075.1, WP_051219624.1, WP_028294491.1, WP_028293414.1, WP_028293401.1, WP_051219168.1, WP_028292445.1, WP_028293735.1, WP_028293736.1, WP_028292259.1, WP_028295074.1, WP_028292261.1, WP_028292258.1, WP_028294729.1, WP_028294359.1, WP_084645116.1, WP_028294378.1, WP_028293423.1, WP_028293390.1, WP_028294617.1, WP_036534348.1, WP_028294315.1, WP_028293404.1, WP_028292719.1, WP_028292061.1, WP_084644805.1, WP_028295073.1, WP_028292931.1, WP_028294767.1, WP_028294989.1, WP_028293897.1, WP_051219665.1, WP_028291988.1, WP_028292324.1, WP_028292292.1, WP_028291911.1, WP_028294728.1, WP_028295159.1, WP_028292331.1, WP_028294189.1, WP_028293303.1, WP_028294320.1, WP_028293305.1, WP_028293151.1, WP_028294424.1, WP_028294425.1, WP_028294426.1, WP_051219496.1, WP_028294428.1, WP_028295066.1, WP_028292794.1, WP_028294732.1, WP_028293302.1, WP_084644908.1, WP_028293520.1, WP_084644900.1, WP_028294408.1, WP_084644780.1, WP_051218805.1, WP_028293693.1